Virion - Hepatitis viruses - Gasterosteus aculeatus (three-spined stickleback)
KEGG pathway gat03272
Organism: Gasterosteus aculeatus (three-spined stickleback) (Eukaryotes > Animals > Fishes > other Teleostei)
Genes are placed on KEGG's reference pathway by orthology. The organism may not use every step.
Class: Genetic Information Processing > Information processing in viruses

[Genes]
120821775: dipeptidyl peptidase 4-like isoform X1 [K01278; EC 3.4.14.5]
120833528: dipeptidyl peptidase 4 isoform X1 [K01278; EC 3.4.14.5]
120811612: melanoma receptor tyrosine-protein kinase-like isoform X1 [K04361; EC 2.7.10.1]
egfra (120816150): epidermal growth factor receptor [K04361; EC 2.7.10.1]
cldn12 (120811247): claudin-12 [K06087]
120811397: claudin-11-like [K06087]
cldn15la (120814443): claudin 15-like a [K06087]
cldnf (120815880): claudin f [K06087]
120815892: claudin-4-like [K06087]
120815901: claudin-4-like [K06087]
120815909: claudin-4-like [K06087]
120815919: claudin-4-like [K06087]
120815925: claudin-4-like [K06087]
120815931: claudin-4-like [K06087]
120815936: claudin-9-like [K06087]
120816247: claudin-1-like [K06087]
cldn18 (120816248): claudin-18 [K06087]
120820303: claudin-4 [K06087]
120820795: claudin-10-like [K06087]
120820810: claudin-10-like [K06087]
120820819: claudin-10-like [K06087]
120821124: claudin-17-like [K06087]
cldn2 (120821464): claudin-2 isoform X1 [K06087]
120821797: claudin-4-like [K06087]
120821811: claudin-like protein ZF-A89 [K06087]
120821816: claudin-4-like [K06087]
cldn29 (120821817): claudin-4 isoform X1 [K06087]
cldn3c (120821819): claudin 3c [K06087]
120821820: claudin-4-like [K06087]
120821822: claudin-4-like [K06087]
120821823: claudin-like protein ZF-A89 [K06087]
120821827: claudin-4-like [K06087]
cldn7b (120822094): claudin-7-B [K06087]
cldn7a (120822176): claudin-7-A [K06087]
120822814: claudin-15-like isoform X1 [K06087]
cldn15a (120823148): claudin-15a [K06087]
120823387: claudin-18-like isoform X1 [K06087]
cldn34a (120823677): claudin-34 [K06087]
120823975: claudin-19 [K06087]
120824061: claudin-1-like isoform X1 [K06087]
120825840: claudin-9-like [K06087]
120826156: claudin-4 [K06087]
cldn8.2 (120827067): claudin-8 [K06087]
cldn8.1 (120827075): claudin-8 [K06087]
cldnk (120828001): claudin k [K06087]
cldni (120828504): LOW QUALITY PROTEIN: claudin i [K06087]
120829037: claudin-3-like [K06087]
120829579: claudin-4-like [K06087]
cldn5a (120830307): LOW QUALITY PROTEIN: claudin 5a [K06087]
cldn26 (120830731): putative claudin-24 [K06087]
cldn23.1 (120831571): claudin 23a [K06087]
120832671: claudin-20 [K06087]
cldn11a (120832860): claudin-11a [K06087]
cldn23l (120833059): claudin-23 [K06087]
120833752: claudin-10 [K06087]
120833753: claudin-10 [K06087]
120833754: claudin-10-like [K06087]
120833960: claudin-14-like [K06087]
cldn19 (120835135): claudin-19 isoform X1 [K06087]
zgc:154006 (120816388): occludin [K06088]
si:ch73-61d6.3 (120823854): occludin [K06088]
oclnb (120830974): occludin b [K06088]
oclna (120831724): occludin [K06088]
hspg2 (120828747): basement membrane-specific heparan sulfate proteoglycan core protein isoform X1 [K06255]
cd9a (120809010): CD9 molecule a isoform X1 [K06460]
cd9b (120818412): CD9 molecule b isoform X1 [K06460]
zgc:65811 (120828262): CD9 antigen isoform X1 [K06460]
120818930: CD63 antigen-like [K06497]
cd63 (120829070): CD63 antigen [K06497]
120808709: CD81 antigen-like [K06508]
120833017: CD81 antigen-like isoform X1 [K06508]
lamp1a (120809622): lysosome-associated membrane glycoprotein 1a [K06528]
lamp2 (120817272): lysosome-associated membrane glycoprotein 2 isoform X1 [K06528]
lamp1b (120833997): lysosome-associated membrane glycoprotein 1b [K06528]
epcam (120820458): epithelial cell adhesion molecule [K06737]
tsg101a (120808877): tumor susceptibility 101a isoform X1 [K12183]
120812256: tumor susceptibility gene 101 protein-like isoform X1 [K12183]
120829646: charged multivesicular body protein 4b [K12194]
chmp4ba (120834975): charged multivesicular body protein 4b [K12194]
vps4a (120809252): vacuolar protein-sorting-associated protein 4 [K12196]
120814872: vacuolar protein-sorting-associated protein 4 [K12196]
vps4b (120815678): vacuolar protein-sorting-associated protein 4 [K12196]
chmp1a (120809254): charged multivesicular body protein 1a [K12197]
chmp1b (120821654): charged multivesicular body protein 1b [K12197]
120825958: programmed cell death 6-interacting protein isoform X1 [K12200]
ldlrb (120825223): low-density lipoprotein receptor [K12473]
ldlra (120828278): low-density lipoprotein receptor [K12473]
120832166: LOW QUALITY PROTEIN: scavenger receptor class B member 1-like [K13885]
slc10a1 (120807718): solute carrier family 10 (sodium/bile acid cotransporter), member 1 [K14341]
120832571: solute carrier family 10 (sodium/bile acid cotransporter), member 1 [K14341]
chmp7 (120830551): charged multivesicular body protein 7 isoform X1 [K15053]
ist1 (120831191): vacuolar protein sorting-associated protein IST1 [K19476]
tgoln2 (120830968): trans-Golgi network integral membrane protein [K27870]
